Sec pathway in Neisseria meningitidis MC58

Genome GCF_000008805.1 (Betaproteobacteria); 8 of 9 orthologous groups present.

- SecA, Preprotein translocase subunit SecA (COG0653): NMB_RS07985 (WP_002225053.1, 916 aa)
- SecB, Preprotein translocase subunit SecB (COG1952): NMB_RS09340 (WP_002225639.1, 147 aa)
- SecE, Preprotein translocase subunit SecE (COG0690): NMB_RS00665 (WP_002215367.1, 92 aa)
- SecG, Protein translocase subunit SecG (COG1314): NMB_RS09825 (WP_002214678.1, 116 aa)
- SecY, Preprotein translocase subunit SecY (COG0201): NMB_RS00845 (WP_002215450.1, 436 aa)
- Srp, Signal recognition particle GTPase Srp/Ffh (COG0541): NMB_RS01550 (WP_002215706.1, 456 aa)
- FtsY, Signal recognition particle GTPase FtsY (COG0552): NMB_RS00245 (WP_002243928.1, 421 aa)
- YidC, Membrane protein insertase Oxa1/YidC/SpoIIIJ (COG0706): NMB_RS09915 (WP_002221552.1, 545 aa)
Not found in this genome: Oxa1 (COG1422)
